Pentose phosphate pathway in Neptunomonas japonica JAMM 1380

Class: Carbohydrate degradation. Proteins placed by automatic annotation (unreviewed entries).

Sub-pathway: D-ribose 5-phosphate from D-ribulose 5-phosphate (non-oxidative stage)
Step 1 of 1: ribose-5-phosphate isomerase (EC 5.3.1.6). Genes: rpiA (NEJAP_3490, A0A7R6PCW9)
  aldehydo-D-ribose 5-phosphate = D-ribulose 5-phosphate [RHEA:14657]

Sub-pathway: D-glyceraldehyde 3-phosphate and beta-D-fructose 6-phosphate from D-ribose 5-phosphate and D-xylulose 5-phosphate (non-oxidative stage)
Step 2 of 3: transaldolase (EC 2.2.1.2). Genes: talA (NEJAP_1134, A0A7R6P895)
  D-sedoheptulose 7-phosphate + D-glyceraldehyde 3-phosphate = D-erythrose 4-phosphate + beta-D-fructose 6-phosphate [RHEA:17053]
